AGORA2 Streptococcus sp 2 1 36FAA: CoA synthesis
Organism: Streptococcus sp 2 1 36FAA
9 reactions and 8 genes.

1. acyl-carrier protein synthase (ACPS1), EC 2.7.8.7
   apoprotein + CoA => acyl carrier protein + H+ + adenosine 3,5-bismonophosphate(4-)  (cytosol)
   Genes: 469609.3.peg.431
   MetaNetX MNXR81542

2. 2 dehydropantoate 2 reductase (DPRr), EC 1.1.1.169
   2-Dehydropantoate + H+ + NADPH <=> NADP+ + (R)-Pantoate  (cytosol)
   Genes: 469609.3.peg.535
   MetaNetX MNXR1788

3. Pantothenate Kinase (PNTK), EC 2.7.1.33
   ATP + (R)-Pantothenate => D-4-Phosphopantothenate + ADP + H+  (cytosol)
   Genes: 469609.3.731_7.peg
   Rhea 16376; KEGG R03018; MetaNetX MNXR103050

4. Phosphopantothenate-Cysteine Ligase (PPNCL3), EC 6.3.2.-, 6.3.2.5
   D-4-Phosphopantothenate + ATP + L-cysteine => N-((R)-4-Phosphopantothenoyl)-L-cysteine + AMP + H+ + Diphosphate  (cytosol)
   Genes: 469609.3.peg.1184
   Rhea 25159; KEGG R04230; MetaNetX MNXR103120

5. Phosphopantothenoylcysteine Decarboxylase (PPCDC), EC 4.1.1.36
   N-((R)-4-Phosphopantothenoyl)-L-cysteine + H+ => CO2 + Pantetheine 4-phosphate  (cytosol)
   Genes: 469609.3.1185.peg
   Rhea 16796; KEGG R03269; MetaNetX MNXR103098

6. Phosphopantetheine Adenylyltransferase (Ec 2.7.7.3) (PTPAT)
   ATP + H+ + Pantetheine 4-phosphate => Dephospho-CoA + Diphosphate  (cytosol)
   Genes: 469609.3.1152_15.peg
   MetaNetX MNXR4514

7. Dephospho Coenzyme A Kinase (DPCOAK), EC 2.7.1.24
   ATP + Dephospho-CoA => ADP + CoA + H+  (cytosol)
   Genes: 469609.3.1088_12.peg
   Rhea 18248; KEGG R00130; MetaNetX MNXR97762

8. ATP:Pantothenate 4-Phosphotransferase (r0578), EC 2.7.1.33
   ATP + pantetheine <=> ADP + H+ + Pantetheine 4-phosphate  (cytosol)
   Genes: 469609.3.731_7.peg
   MetaNetX MNXR5843

9. (R)-4-Phosphopantothenate:L-Cysteine Ligase Ec:6.3.2.5 (r0671)
   D-4-Phosphopantothenate + CTP + L-cysteine => N-((R)-4-Phosphopantothenoyl)-L-cysteine + CMP + H+ + Diphosphate  (cytosol)
   Genes: 469609.3.1184.peg
   MetaNetX MNXR4400